Polypeptide chain elongation in Kazachstania africana CBS 2517

Class: Protein biosynthesis. Proteins placed by automatic annotation (unreviewed entries).

Member. Genes: KAFR0H03200 (KAFR_0H03200, H2AZH4), KAFR0I02110 (KAFR_0I02110, H2B041)
  ATP + H2O = ADP + phosphate + H(+) [RHEA:13065]
Other members. Genes: KAFR0D00900 (KAFR_0D00900, H2ATN7)
